L-methionine biosynthesis via salvage pathway in Papio anubis

Class: Amino-acid biosynthesis. Proteins placed by automatic annotation (unreviewed entries).

Sub-pathway: S-methyl-5-thio-alpha-D-ribose 1-phosphate from S-methyl-5'-thioadenosine (phosphorylase route)
Step 1 of 1: S-methyl-5'-thioadenosine phosphorylase (EC 2.4.2.28). Genes: MTAP (A0A096P1F6)
  S-methyl-5'-thioadenosine + phosphate = 5-(methylsulfanyl)-alpha-D-ribose 1-phosphate + adenine [RHEA:11852]

Sub-pathway: L-methionine from S-methyl-5-thio-alpha-D-ribose 1-phosphate
Step 1 of 6: S-methyl-5-thioribose-1-phosphate isomerase (EC 5.3.1.23). Genes: MRI1 (A0A0A0MXF5)
  5-(methylsulfanyl)-alpha-D-ribose 1-phosphate = 5-(methylsulfanyl)-D-ribulose 1-phosphate [RHEA:19989]
Step 2 of 6: methylthioribulose 1-phosphate dehydratase (EC 4.2.1.109). Genes: APIP (A0A096NFN2)
  5-(methylsulfanyl)-D-ribulose 1-phosphate = 5-methylsulfanyl-2,3-dioxopentyl phosphate + H2O [RHEA:15549]
Step 3 of 6: acireductone synthase (EC 3.1.3.77). Genes: ENOPH1 (A0A096N9F1)
  5-methylsulfanyl-2,3-dioxopentyl phosphate + H2O = 1,2-dihydroxy-5-(methylsulfanyl)pent-1-en-3-one + phosphate [RHEA:21700]
Step 5 of 6: acireductone dioxygenase (Ni(2+)-requiring) (EC 1.13.11.53); acireductone dioxygenase (Fe(2+)-requiring) (EC 1.13.11.54). Genes: ADI1 (A0A2I3NH30)
  1,2-dihydroxy-5-(methylsulfanyl)pent-1-en-3-one + O2 = 3-(methylsulfanyl)propanoate + CO + formate + 2 H(+) [RHEA:14161]
  1,2-dihydroxy-5-(methylsulfanyl)pent-1-en-3-one + O2 = 4-methylsulfanyl-2-oxobutanoate + formate + 2 H(+) [RHEA:24504]
Step 5 of 6: acireductone dioxygenase (Fe(2+)-requiring) (EC 1.13.11.54); acireductone dioxygenase (Ni(2+)-requiring) (EC 1.13.11.53). Genes: ADI1 (A0A096NIP0)
  1,2-dihydroxy-5-(methylsulfanyl)pent-1-en-3-one + O2 = 4-methylsulfanyl-2-oxobutanoate + formate + 2 H(+) [RHEA:24504]
  1,2-dihydroxy-5-(methylsulfanyl)pent-1-en-3-one + O2 = 3-(methylsulfanyl)propanoate + CO + formate + 2 H(+) [RHEA:14161]
